Heme biosynthesis in Jannaschia CCS1

Genome GCF_000013565.1 (Alphaproteobacteria); 11 of 14 orthologous groups present.

- GlnS, Glutamyl-tRNA synthetase (COG0008; EC 6.1.1.17): JANN_RS09340 (WP_011454964.1, 470 aa), JANN_RS12650 (WP_011455621.1, 294 aa), JANN_RS18420 (WP_011456753.1, 449 aa)
- HemB, Delta-aminolevulinic acid dehydratase (porphobilinogen synthase) (COG0113; EC 4.2.1.24): JANN_RS11760 (WP_011455445.1, 332 aa)
- HemC, Porphobilinogen deaminase (COG0181; EC 2.5.1.61): JANN_RS19475 (WP_011456959.1, 318 aa)
- HemD, Uroporphyrinogen-III synthase (COG1587; EC 4.2.1.75): JANN_RS20725 (WP_011457194.1, 231 aa)
- HemE, Uroporphyrinogen-III decarboxylase (COG0407; EC 4.1.1.37): JANN_RS19480 (WP_011456960.1, 343 aa)
- HemF, Coproporphyrinogen III oxidase, oxygen-dependent (COG0408; EC 1.3.3.3): JANN_RS19490 (WP_011456962.1, 292 aa)
- HemN, Coproporphyrinogen III oxidase, SAM-dependent (COG0635; EC 1.3.98.3): JANN_RS01025 (WP_011453330.1, 385 aa), JANN_RS16430 (WP_044006944.1, 449 aa), JANN_RS19545 (WP_011456973.1, 442 aa)
- FldA, Protoporphyrinogen IX dehydrogenase (menaquionone) (COG0716; EC 1.3.5.3): JANN_RS03415 (WP_011453798.1, 152 aa)
- HemJ, Protoporphyrinogen oxidase HemJ (COG1981; EC 1.3.99.-): JANN_RS03495 (WP_044006285.1, 136 aa), JANN_RS10230 (WP_011455138.1, 131 aa)
- HemH, Protoheme ferro-lyase (ferrochelatase) (COG0276; EC 4.99.1.1): JANN_RS01490 (WP_166486216.1, 331 aa)
- CysG2, Siroheme synthase (precorrin-2 oxidase/ferrochelatase domain) (COG1648; EC 1.3.1.76): JANN_RS09000 (WP_011454897.1, 473 aa), JANN_RS15440 (WP_011456168.1, 467 aa)
Not found in this genome: HemA (COG0373), HemL (COG0001), HemY (COG1232)
